Organism: Candidatus Roizmanbacteria bacterium, genome GCA_016700135.1 (Other_Bacteria); 2 of 12 orthologous groups of one pathway present.

- MenH, 2-succinyl-6-hydroxy-2,4-cyclohexadiene-1-carboxylate synthase (COG0596; EC 4.2.99.20): IPM65_04395 (QQS43371.1, 223 aa), IPM65_05560 (QQS43588.1, 301 aa)
  5-enolpyruvoyl-6-hydroxy-2-succinyl-cyclohex-3-ene-1-carboxylate = (1R,6R)-6-hydroxy-2-succinyl-cyclohexa-2,4-diene-1-carboxylate + pyruvate
- Add, 6-amino-6-deoxyfutalosine deaminase (COG1816; EC 3.5.4.40): IPM65_07160 (QQS43882.1, 342 aa)
  6-amino-6-deoxyfutalosine + H2O + H(+) = futalosine + NH4(+)
Not found in this genome: MenF (COG1169), MenD (COG1165), MenC (COG1441), MenE/FadK (COG0318), MenB (COG0447), FadM (COG0824), MenA (COG1575), MqnA (COG1427), MtnN (COG0775), MqnD (COG2107)

Pathway or system: Menaquinone biosynthesis.
